Organism: Acetivibrio saccincola. Proteins placed by automatic annotation (unreviewed entries).

Sub-pathway: L-asparagine from L-aspartate (ammonia route)
Step 1 of 1: aspartate--ammonia ligase (EC 6.3.1.1). Genes: asnA (HVS_05300, A0A2K9EKA4)
  L-aspartate + NH4(+) + ATP = L-asparagine + AMP + diphosphate + H(+) [RHEA:11372]

Pathway: L-asparagine biosynthesis (amino-acid biosynthesis) in Acetivibrio saccincola.
